Ciliopathies
Danio rerio pathway, WikiPathways WP4803
This pathway was inferred from Homo sapiens pathway WP4803.gpml (WP4803_r141106) with a 87.0% conversion rate.
Classified as: asphyxiating thoracic dystrophy; congenital heart disease; ciliopathy; juvenile myoclonic epilepsy; holoprosencephaly; polycystic kidney disease; nephronophthisis; medulloblastoma; infertility; Birt-Hogg-Dube syndrome; male infertility; Joubert syndrome; primary ciliary dyskinesia; disease pathway; lethal congenital contracture syndrome; cone-rod dystrophy; Carpenter syndrome; Senior-Loken syndrome; Bardet-Biedl syndrome; Meckel syndrome; Ellis-Van Creveld syndrome; Greig cephalopolysyndactyly syndrome; retinitis pigmentosa; Leber congenital amaurosis; sensorineural hearing loss; oculocerebrorenal syndrome; Pallister-Hall syndrome; orofaciodigital syndrome; hydrolethalus syndrome

The major structures of motile and non-motile cilia (top), the early steps of ciliogenesis (middle), and the links between ciliary trafficking and ciliopathies (bottom) from Reiter 2017.


Also drawn, without a connecting line: dnah6; HYDIN; rsph4a; armc4 (odad2); ccdc103 (dnaaf19); ccdc114 (odad1); ccdc151 (odad3); cfap298; dnaaf1; CCDC39; ccdc65 (drc2); dnaaf2; dnaaf3l; ccdc40; drc1; CABZ01085365.1; dnah11 (si:dkey-233k19.3); gas8 (drc4); dnai1.2; dnai2a; dnal1; dnaaf4; lrrc6 (dnaaf11); dnajb13; RSPH1; nme8 (nme9); spag1b; rsph3; rsph9; ttc25 (odad4); zmynd10; pih1d3 (dnaaf6); FQ311924.1 (ccno); MCIDAS; adcy6a; efhc1; pkd1a; anks3; flcn; pkd2; ANKS6; GPR161 (gpr161a); PKD1L1; PKHD1; cep41; ICK; cnga1a; inpp5e; rab23; CNGB1; iqcb1; SDCCAG8; CABZ01056321.1 (pcare1); lca5; smo; cfap410; nek1; usp9; DCDC2; ocrl; pik3r4; ak7b; pomgnt1; kif7; cep104; ddx59; tbc1d32; gli2b; sufu; GALNT11; xpnpep3; gli3; glis2a; znf423; EVC; nphp3; EVC2; nek8; invs; otx5; zic2a; alms1; fam161a; plk4; arl2bp; POC1B; si:dkey-23f9.4 (hyls1); poc1a; si:dkeyp-115e12.6; intu; RAB28; cep19; si:dkey-161j23.6 (katnip); rp2; cep78; kiz; si:ch211-185a18.2; nek2; tapt1a; nme7; toporsa; cep120; cspp1a; TTLL5; c2cd3; ofd1; tub; pibf1; wdpcp; sclt1; cep83; TTBK2; CEP164; cc2d2a; ahi1; nphp4; TCTN3; b9d1; rp1 (LOC101882676); tmem17; rp1l1a; tmem67; b9d2; rpgrip1; tmem107l; rpgrip1l; tmem138; cep290; C5orf42; TMEM216; spata7; tmem231; tctn1; tmem237b; mks1; tctn2; nphp1; bbs4; si:dkey-243i1.1; ccdc28b; CFAP53; atxn10; NEK9; cfap52; tulp1b; tctex1d2 (dynlt2b); DYNC2H1; wdr60 (dync2i1); wdr34 (dync2i2); dync2li1; IFT43; ift140; wdr19; IFT122; ttc21b; wdr35; arl6; bbs9; bbs5; ttc8; bbs1; bbs7; bbs2; bbip1; C8orf37; bbs10; lztfl1; trim32; mkks; bbs12; cluap1 (ift38); ift57; ift172; ift27; ift80; traf3ip1 (ift54); ift52; ift81; arl13b; pde6d; unc119b (unc119a2); arl3a; ccnq; mak

Gene products (177): gli2b, adcy6a, anks3, dcdc2, efhc1, cfap410, pcare1, cnga1a, cep41, anks6, pkd1a, pkd2, smo, pik3r4, ocrl, nek1, lca5, iqcb1, inpp5e, gpr161a, flcn, usp9, sdccag8, rab23, pkd1l1, cep104, gli3, nek8, sufu, kif7, otx5, nphp3, invs, evc2, evc, zic2a, alms1, ak7b, xpnpep3, tbc1d32, pomgnt1, glis2a, galnt11, ddx59, znf423, tulp1b, ofd1, katnip, intu, plk4, pibf1, nme7, hyls1, c2cd3, cep78, nek2, kiz, fam161a, cspp1a, cep120, cep19, si:dkeyp-115e12.6, arl2bp, cfap52, nek9, atxn10, cc2d2a, wdpcp, ttll5, toporsa, cep83, tub, tapt1a, rp2, si:ch211-185a18.2, rab28, poc1a, poc1b, cep164, sclt1, cep290, cfap53, ccdc28b, si:dkey-243i1.1, bbs4, tmem237b, tmem231, tmem216, tmem138, tmem107l, tmem67, tctn2, tmem17, tctn1, spata7, rpgrip1l, rpgrip1, rp1l1a, LOC101882676, nphp4, nphp1, mks1, b9d2, b9d1, ahi1, rsph1, drc4, dnaaf11, nme9, mcidas, dnal1, dnaaf4, odad3, CABZ01085365.1, dnai2a, ccno, dnah6, dnajb13, dnaaf6, ccdc40, hydin, dnaaf19, si:dkey-233k19.3, odad2, zmynd10, odad4, drc1, spag1b, rsph3, odad1, CCDC39, drc2, rsph4a, rsph9, dnaaf1, cfap298, dnai1.2, dnaaf2, dnaaf3l, unc119a2, ift172, arl3a, bbs2, ttc21b, ccnq, wdr19, ift27, bbs10, bbs12, mak, arl6, bbs7, bbip1, ift43, lztfl1, ift122, mkks, wdr35, ift54, ift57, bbs1, bbs5, ift81, ttc8, ift80, bbs9, trim32, ift38, pde6d, ift52, arl13b, ift140, dync2li1, dync2i1, dync2i2, dync2h1, dynlt2b

Diagram labels: Motile cilium structure; Ciliopathy proteins: Motility apparatus; Disease groups: (1),(10); Central pair; Disease groups; (1) Cilia motility, respiratory, brain, heart, organ placement, sperm; Primary ciliary dyskinesia (PCD); (2) Multi-systemic (primary cilia), brain, kidney, skeleton, eyes; Bardet-Biedl syndrome (BBS); Carpenter syndrome (CRPT); Hydrolethalus syndrome (HLS); Joubert syndrome (JBTS); OMIM:309000 Lowe syndrome (OCRL); Oculocerebrorenal syndrome (OCRL); Meckel syndrome (MKS); Cytoplasm; MORM syndrome; OMIM:146510 Pallister-Hall syndrome (PHS); Senior-Loken syndrome (SLSN); Regulation of centrioles and transcription in multiciliated cells; (3) Brain; Holoprosencephaly (HPE); OMIM:254770 Juvenile myoclonic epilepsy (JME); Basal body; OMIM:155255 Medulloblastoma; (4) Eyes; Leber congenital amaurosis (LCA); Cone-rod dystrophy (CRD); Retinitis pigmentosa (RP); (5) Kidney; Nephronophthisis (NPHP); Non-motile cilium structure; Polycystic kidney disease (PKD); Disease groups: (2),(3),(4),(5),(6),(7),(8),(9),(10); (6) Nose; OMIM:107200 Anosmia, isolated congenital; (7) Organ placement, heart; Congenital heart disease (CHD); Situs inversus, heterotaxy; (8) Skeleton; OMIM:225500 Ellis-van Creveld syndrome (EVC); OMIM:175700 Grieg cephalopolysyndactyly syndrome; Jeune asphyxiating thoracic dystrophy (JATD); Orofaciodigital syndrome (OFD); Other: cytosol, Golgi, nucleus, etc.; Short-rib thoracic dysplasia (SRTD); Disease groups: (1),(2),(3),(4),(5),(6),(7),(8); Disease groups: (2),(3),(8); (9) Ears; Hearing loss; (10) Various; OMIM:135150 Birt-Hogg-Dube syndrome; Lethal congenital contracture syndrome (LCCS); Male infertility; Disease groups: (2),(5); Pituitary stalk interruption syndrome (PSIS); Transcription factor; Polycystic kidney disease and hepatic disease; Disease groups: (3),(4); Early ciliogenesis; Centriole or basal body; Mother centriole (basal body); Disease groups: (2),(4),(5),(8),(10); Basal body trafficking; Disease groups: (2); Disease groups: (1),(2),(4),(5),(8); Transition zone; Basal body docking; Centriolar satellites; Unclear or various localization; Disease groups: (2),(4),(5),(7),(8),(10); Ciliary trafficking; IFT dynein subunits; IFT dynein subunits Disease groups: (8); Disease groups: (8); IFT kinesin subunits No known associations with ciliopathies; IFT subcomplex A; Disease groups: (2),(4),(5),(8); IFT subcomplex A Disease groups: (2),(4),(5),(8); BBS proteins; BBSome (IFT-associated); Disease groups: (2),(4); BBSome regulators; BBSome (IFT-associated) Disease groups: (2),(4); IFT subcomplex B; Vesicular trafficking; BBSome regulators Disease groups: (2),(4),(5),(8); LIFT; IFT cilia regulators; Disease groups: (2),(4),(8); Golgi; IFT subcomplex B Disease groups: (2),(4),(5),(8); LIFT Disease groups: (2),(4); IFT cilia regulators Disease groups: (2),(4),(8)
References:
- Reiter JF et al. (2017) Genes and molecular pathways underpinning ciliopathies. Nat Rev Mol Cell Biol. PMID 28698599